AGORA2 Streptococcus bovis ATCC 700338: Butanoate metabolism
Organism: Streptococcus bovis ATCC 700338
4 reactions and 7 genes.

reaction | equation | compartment | EC | gene rule | PMID
acetolactate decarboxylase | (S)-2-Acetolactate + H+ -> (R)-Acetoin + CO2 | cytosol | 4.1.1.5 | HMPREF9319_RS03420 | -
acetoin dehydrogenase complex | (R)-Acetoin + CoA + NAD+ <-> Acetaldehyde + Acetyl-CoA + H+ + NADH | cytosol | 2.3.1.190 | HMPREF9319_RS03540 and HMPREF9319_RS03550 and HMPREF9319_RS03535 and HMPREF9319_RS03545 | -
R R butanediol dehydrogenase | R R 2 3 Butanediol + NAD+ <-> (R)-Acetoin + H+ + NADH | cytosol | 1.1.1.4 | HMPREF9319_RS01795 | -
succinate-semialdehyde dehydrogenase (NAD), reversible | H2O + NAD+ + Succinic semialdehyde <-> 2 H+ + NADH + Succinate | cytosol | 1.2.1.16, 1.2.1.24 | HMPREF9319_RS03785 | -

Genes: HMPREF9319_RS03420, HMPREF9319_RS03540, HMPREF9319_RS03550, HMPREF9319_RS03535, HMPREF9319_RS03545, HMPREF9319_RS01795, HMPREF9319_RS03785